A KEGG organism pathway
Organism: Melaminivora suipulveris (Prokaryotes > Bacteria > Betaproteobacteria > Melaminivora)
Genes are placed on KEGG's reference pathway by orthology. The organism may not use every step.

## Interactions and regulation (reference wiring, genes placed by orthology)
Key: -> activation, -| inhibition, => induced expression, =| repressed expression, --- binding, -+- dissociation, ..> indirect effect, -/- lost interaction, ... state change.
Orthophosphate is linked to phoR (relation type not given)
phoR -> phoB (phosphorylation)
Nitrate/Nitrite is linked to C6568_06885 [narX] (relation type not given)
C6568_06885 [narX] -> C6568_06880 [narL] (phosphorylation)
C6568_06880 [narL] => C6568_06865 [narG]; narH; narJ; narI
Potassium cation is linked to C6568_00660 [envZ] (relation type not given)
C6568_00660 [envZ] -> C6568_00665 [ompR] (phosphorylation)
Copper is linked to C6568_05585 [cusS]/C6568_05645 [cusS] (relation type not given)
C6568_05585 [cusS]/C6568_05645 [cusS] -> C6568_05580 [cusR]/C6568_05640 [cusR] (phosphorylation)
C6568_05580 [cusR]/C6568_05640 [cusR] => C6568_05555 [cusF]; C6568_05515 [cusB]; C6568_05510 [cusA]
L-Noradrenaline/L-Adrenaline -> C6568_15100 [qseC]
C6568_15100 [qseC] -> C6568_15105 [qseB] (phosphorylation)
C6568_15105 [qseB] => C6568_11085 [fliC]/C6568_11090 [fliC]; fliA; motA; C6568_13970 [flhD]; C6568_13965 [flhC]
Potassium cation -> C6568_06655 [kdpD]
C6568_06655 [kdpD] -> C6568_06650 [kdpE] (phosphorylation)
C6568_06650 [kdpE] => C6568_06675 [kdpA]; kdpB; C6568_06670 [kdpC]
C6568_01585 [glnD] -> C6568_01370 [glnB]
Nitrogen is linked to C6568_10610 [ntrY] (relation type not given)
C6568_10610 [ntrY] -> C6568_10615 [ntrX] (phosphorylation)
C6568_11980 [pilS] -> the complex of C6568_11975 [pilR] + rpoN (phosphorylation)
the complex of C6568_11975 [pilR] + rpoN => C6568_10255 [pilA]
L-Noradrenaline/L-Adrenaline is linked to C6568_15100 [qseC] (relation type not given)
the complex of C6568_12250 [pilJ] + C6568_12255 [chpA] + C6568_12245 [pilI] -> C6568_12235 [pilG]; C6568_12240 [pilH] (phosphorylation)
the complex of C6568_11200 [cheA] + C6568_02235 [aer] group (C6568_02235 [aer], C6568_08760 [mcp], C6568_11835 [mcp], C6568_09260 [mcp], C6568_11820 [mcp], C6568_12020 [mcp], C6568_07170 [mcp], C6568_13620 [mcp]) + C6568_01385 [cheW]/C6568_11205 [cheW] -> C6568_11070 [cheY]/C6568_11195 [cheY]; C6568_05060 [cheB]/C6568_11220 [cheB] (phosphorylation)
C6568_05060 [cheB]/C6568_11220 [cheB] -| C6568_02235 [aer] group (demethylation)
C6568_05065 [cheR]/C6568_11210 [cheR] -> C6568_02235 [aer] group (methylation)
Succinate/Fumarate is linked to C6568_10105 [dctS]/C6568_12735 [dctS] (relation type not given)
C6568_10105 [dctS]/C6568_12735 [dctS] -> C6568_10100 [dctR]/C6568_12730 [dctR] (phosphorylation)
C6568_10100 [dctR]/C6568_12730 [dctR] => C6568_12740 [dctP]/C6568_12745 [dctP]; C6568_12750 [dctQ]; C6568_12755 [dctM] group (C6568_12755 [dctM], C6568_05275 [dctM], C6568_15630 [dctM], C6568_16245 [dctM])
C6568_03395 [algZ] -> C6568_03425 [algR] (phosphorylation)
C6568_15300 [regB] -> C6568_15295 [regA] (phosphorylation)
C6568_15295 [regA] => C6568_14125 [CYC]/C6568_11360 [CYC]; petA; C6568_04160 [CYTB]; C6568_04155 [CYC1]; ccoN/C6568_03400 [ccoN]; ccoO/C6568_03405 [ccoO]; C6568_02310 [ccoQ]; ccoP
flgM -| fliA

## Genes
phoR (C6568_15800): phosphate regulon sensor histidine kinase PhoR [K07636; EC 2.7.13.3]
phoB (C6568_15795): phosphate regulon transcriptional regulatory protein PhoB [K07657]
C6568_02685: alkaline phosphatase [K01113; EC 3.1.3.1]
C6568_15770: phosphate ABC transporter substrate-binding protein PstS [K02040]
C6568_10840: acid phosphatase [K09474; EC 3.1.3.2]
C6568_00660: two-component sensor histidine kinase [K07638; EC 2.7.13.3]
C6568_00665: two-component system response regulator OmpR [K07659]
C6568_12340: peptidase [K04771; EC 3.4.21.107]
C6568_03145: serine peptidase [K04771; EC 3.4.21.107]
C6568_01550: efflux transporter periplasmic adaptor subunit [K07799]
C6568_01545: multidrug transporter subunit MdtC [K07788]
C6568_01540: nodulation protein [K07789]
C6568_05585: two-component sensor histidine kinase [K07644; EC 2.7.13.3]
C6568_05645: two-component sensor histidine kinase [K07644; EC 2.7.13.3]
C6568_05580: DNA-binding response regulator [K07665]
C6568_05640: DNA-binding response regulator [K07665]
C6568_05555: copper-binding protein [K07810]
C6568_05515: efflux RND transporter periplasmic adaptor subunit [K07798]
C6568_05510: CusA/CzcA family heavy metal efflux RND transporter [K07787]
C6568_15100: two-component sensor histidine kinase [K07645; EC 2.7.13.3]
C6568_15105: DNA-binding response regulator [K07666]
C6568_13970: flagellar transcriptional regulator FlhD [K02403]
C6568_13965: flagellar transcriptional regulator FlhC [K02402]
C6568_11085: flagellin [K02406]
C6568_11090: flagellin [K02406]
fliA (C6568_11030): RNA polymerase sigma factor FliA [K02405]
motA (C6568_11080): flagellar motor stator protein MotA [K02556]
C6568_06655: sensor histidine kinase KdpD [K07646; EC 2.7.13.3]
C6568_06650: DNA-binding response regulator [K07667]
C6568_06675: potassium-transporting ATPase subunit KdpA [K01546]
kdpB (C6568_06665): K(+)-transporting ATPase subunit B [K01547; EC 7.2.2.6]
C6568_06670: K(+)-transporting ATPase subunit C [K01548]
C6568_14860: tripartite tricarboxylate transporter TctA [K07793]
C6568_04340: hypothetical protein [K07793]
C6568_04545: hypothetical protein [K07793]
C6568_14855: tripartite tricarboxylate transporter TctB [K07794]
C6568_04345: hypothetical protein [K07794]
C6568_04540: tripartite tricarboxylate transporter TctB [K07794]
C6568_14850: C4-dicarboxylate ABC transporter substrate-binding protein [K07795]
C6568_12535: heme A synthase [K02259; EC 1.17.99.9]
C6568_09355: chromosomal replication initiator protein DnaA [K02313]
C6568_12195: D-alanyl-D-alanine dipeptidase [K08641; EC 3.4.13.22]
C6568_08430: CoA ester lyase [K01644; EC 4.1.3.34]
C6568_02090: CoA ester lyase [K01644; EC 4.1.3.34]
C6568_03395: sensor histidine kinase [K08082; EC 2.7.13.3]
C6568_03425: DNA-binding response regulator [K08083]
C6568_06885: histidine kinase [K07673; EC 2.7.13.3]
C6568_06880: DNA-binding response regulator [K07684]
C6568_06865: nitrate reductase subunit alpha [K00370; EC 1.7.5.1, 1.7.99.-]
narH (C6568_06860): nitrate reductase subunit beta [K00371; EC 1.7.5.1, 1.7.99.-]
narI (C6568_06850): respiratory nitrate reductase subunit gamma [K00374; EC 1.7.5.1, 1.7.99.-]
narJ (C6568_06855): nitrate reductase molybdenum cofactor assembly chaperone [K00373]
C6568_11180: DNA-binding response regulator [K07689]
C6568_12630: DNA-binding response regulator [K07689]
C6568_01585: [protein-PII] uridylyltransferase [K00990; EC 2.7.7.59]
C6568_01370: transcriptional regulator [K04751]
glnA (C6568_02500): type I glutamate--ammonia ligase [K01915; EC 6.3.1.2]
C6568_10610: PAS domain-containing sensor histidine kinase [K13598; EC 2.7.13.3]
C6568_10615: two-component system response regulator [K13599]
C6568_08070: short-chain fatty acid transporter [K02106]
C6568_11595: acetyl-CoA C-acyltransferase [K00626; EC 2.3.1.9]
C6568_16205: acetyl-CoA C-acyltransferase [K00626; EC 2.3.1.9]
C6568_00855: acetyl-CoA C-acyltransferase [K00626; EC 2.3.1.9]
C6568_13680: acetyl-CoA acetyltransferase [K00626; EC 2.3.1.9]
C6568_01975: acetyl-CoA C-acyltransferase [K00626; EC 2.3.1.9]
C6568_08380: acetyl-CoA C-acyltransferase [K00626; EC 2.3.1.9]
C6568_11280: acetyl-CoA C-acyltransferase [K00626; EC 2.3.1.9]
C6568_11980: PAS domain-containing sensor histidine kinase [K02668; EC 2.7.13.3]
C6568_11975: sigma-54-dependent Fis family transcriptional regulator [K02667]
rpoN (C6568_07350): RNA polymerase sigma-54 factor [K03092]
C6568_10255: prepilin-type cleavage/methylation domain-containing protein [K02650]
C6568_05065: chemotaxis protein CheR [K00575; EC 2.1.1.80]
C6568_11210: chemotaxis protein CheR [K00575; EC 2.1.1.80]
C6568_08760: methyl-accepting chemotaxis protein [K03406]
C6568_11835: chemotaxis protein [K03406]
C6568_09260: methyl-accepting chemotaxis protein [K03406]
C6568_11820: chemotaxis protein [K03406]
C6568_12020: methyl-accepting chemotaxis protein [K03406]
C6568_07170: methyl-accepting chemotaxis protein [K03406]
C6568_13620: methyl-accepting chemotaxis protein [K03406]
C6568_02235: chemotaxis protein [K03776]
C6568_01385: chemotaxis protein CheW [K03408]
C6568_11205: chemotaxis protein CheW [K03408]
C6568_11200: chemotaxis protein CheA [K03407; EC 2.7.13.3]
C6568_11070: chemotaxis protein CheY [K03413]
C6568_11195: response regulator [K03413]
C6568_05060: chemotaxis protein CheB [K03412; EC 3.1.1.61, 3.5.1.44]
C6568_11220: chemotaxis response regulator protein-glutamate methylesterase [K03412; EC 3.1.1.61, 3.5.1.44]
C6568_12250: chemotaxis protein [K02660]
C6568_12245: chemotaxis protein CheW [K02659]
C6568_12255: hybrid sensor histidine kinase/response regulator [K06596]
C6568_12235: two-component system response regulator [K02657]
C6568_12240: two-component system response regulator [K02658]
C6568_16220: hybrid sensor histidine kinase/response regulator [K13587; EC 2.7.13.3]
C6568_05050: response regulator [K13589]
C6568_10105: PAS domain-containing sensor histidine kinase [K11711; EC 2.7.13.3]
C6568_12735: hypothetical protein [K11711; EC 2.7.13.3]
C6568_10100: DNA-binding response regulator [K11712]
C6568_12730: DNA-binding response regulator [K11712]
C6568_12740: C4-dicarboxylate ABC transporter [K11688]
C6568_12745: C4-dicarboxylate ABC transporter [K11688]
C6568_12750: TRAP transporter permease DctQ [K11689]
C6568_12755: C4-dicarboxylate ABC transporter permease [K11690]
C6568_05275: C4-dicarboxylate ABC transporter [K11690]
C6568_15630: C4-dicarboxylate ABC transporter permease [K11690]
C6568_16245: C4-dicarboxylate ABC transporter permease [K11690]
C6568_15110: tetrathionate reductase subunit TtrA [K08357]
C6568_15120: tetrathionate reductase subunit B [K08358]
C6568_15115: tetrathionate reductase [K08359]
C6568_05240: amino acid ABC transporter ATP-binding protein [K10004; EC 7.4.2.1]
C6568_05245: amino acid ABC transporter permease [K10002]
C6568_05255: glutamate ABC transporter permease [K10003]
C6568_05260: amino acid ABC transporter substrate-binding protein [K10001]
C6568_01285: Crp/Fnr family transcriptional regulator [K10914]
C6568_09320: Crp/Fnr family transcriptional regulator [K10914]
C6568_09985: cyclic nucleotide-binding protein [K10914]
C6568_06455: Crp/Fnr family transcriptional regulator [K10914]
C6568_15300: histidine kinase [K15011; EC 2.7.13.3]
C6568_15295: two-component system response regulator [K15012]
petA (C6568_04165): ubiquinol-cytochrome c reductase iron-sulfur subunit [K00411; EC 7.1.1.8]
C6568_04160: cytochrome b [K00412]
C6568_04155: cytochrome c1 [K00413]
C6568_14125: cytochrome C' [K08738]
C6568_11360: cytochrome C [K08738]
ccoN (C6568_02320): cytochrome-c oxidase, cbb3-type subunit I [K00404; EC 7.1.1.9]
C6568_03400: hypothetical protein [K00404; EC 7.1.1.9]
ccoO (C6568_02315): cytochrome-c oxidase, cbb3-type subunit II [K00405]
C6568_03405: cytochrome-c oxidase [K00405]
C6568_02310: cbb3-type cytochrome c oxidase subunit 3 [K00407]
ccoP (C6568_02305): cytochrome-c oxidase, cbb3-type subunit III [K00406]
C6568_00970: transporter [K12340]
C6568_02270: endoglucanase [K01179; EC 3.2.1.4]
flgM (C6568_11010): flagellar biosynthesis anti-sigma factor FlgM [K02398]

Name of this pathway: Two-component system - Melaminivora suipulveris
KEGG pathway mela02020
Class: Environmental Information Processing > Signal transduction
